Organism: Macaca nemestrina. Proteins placed by automatic annotation (unreviewed entries).

Sub-pathway: thiamine diphosphate from thiamine
Step 1 of 1. Genes: ENSMNEG00000028637.1 (A0A2K6BA10)
  thiamine + UTP = thiamine diphosphate + UMP + H(+) [RHEA:79423]

Pathway: thiamine diphosphate biosynthesis (cofactor biosynthesis) in Macaca nemestrina.
